Pathway: Homologous recombination - Kosakonia oryzendophytica
KEGG pathway koo03440
Organism: Kosakonia oryzendophytica (Prokaryotes > Bacteria > Enterobacteria > Kosakonia)
Derived from the reference map by orthology, which does not show that the pathway is active here.
Only part of this genome's gene assignments is listed here.
Class: Genetic Information Processing > Replication and repair

Homologous recombination (HR) is essential for the accurate repair of DNA double-strand breaks (DSBs), potentially lethal lesions. HR takes place in the late S-G2 phase of the cell cycle and involves the generation of a single-stranded region of DNA, followed by strand invasion, formation of a Holliday junction, DNA synthesis using the intact strand as a template, branch migration and resolution. It is investigated that RecA/Rad51 family proteins play a central role. The breast cancer susceptibility protein Brca2 and the RecQ helicase BLM (Bloom syndrome mutated) are tumor suppressors that maintain genome integrity, at least in part, through HR.

Genes
* pnp (O9K67_03015): polyribonucleotide nucleotidyltransferase [K00962; EC 2.7.7.8]
* ruvC (O9K67_10315): crossover junction endodeoxyribonuclease RuvC [K01159; EC 3.1.21.10]
* dnaB (O9K67_22960): replicative DNA helicase [K02314; EC 5.6.2.3]
* dnaC (O9K67_21260): DNA replication protein DnaC [K02315]
* dnaG (O9K67_03355): DNA primase [K02316; EC 2.7.7.101]
* dnaT (O9K67_21255): DNA replication protein DnaT [K02317]
* polA (O9K67_24310): DNA polymerase I [K02335; EC 2.7.7.7]
* dnaE (O9K67_20255): DNA polymerase III subunit alpha [K02337; EC 2.7.7.7]
* dnaN (O9K67_00010): DNA polymerase III subunit beta [K02338; EC 2.7.7.7]
* holC (O9K67_21850): DNA polymerase III subunit chi [K02339; EC 2.7.7.7]
* holA (O9K67_17485): DNA polymerase III subunit delta [K02340; EC 2.7.7.7]
* holB (O9K67_15050): DNA polymerase III subunit delta' [K02341; EC 2.7.7.7]
* dnaQ (O9K67_20080): DNA polymerase III subunit epsilon [K02342; EC 2.7.7.7]
* dnaX (O9K67_18910): DNA polymerase III subunit gamma/tau [K02343; EC 2.7.7.7]
* O9K67_21175: DNA polymerase III subunit psi [K02344; EC 2.7.7.7]
* priB (O9K67_22190): primosomal replication protein N [K02686]
* ssb1 (O9K67_22915): single-strand DNA-binding protein [K03111]
* sbcC (O9K67_19450): DNA repair protein SbcC/Rad50 [K03546]
* sbcD (O9K67_19445): DNA repair protein SbcD/Mre11 [K03547]
* ruvA (O9K67_10330): Holliday junction branch migration protein RuvA [K03550]
* ruvB (O9K67_10335): holliday junction DNA helicase RuvB [K03551; EC 5.6.2.4]
* recA (O9K67_05345): recombination protein RecA [K03553]
* recX (O9K67_05350): regulatory protein [K03565]
* recD (O9K67_04665): exodeoxyribonuclease V alpha subunit [K03581; EC 3.1.11.5]
* recB (O9K67_04660): exodeoxyribonuclease V beta subunit [K03582; EC 3.1.11.5]
* recC (O9K67_04650): exodeoxyribonuclease V gamma subunit [K03583; EC 3.1.11.5]
* recO (O9K67_06435): DNA repair protein RecO (recombination protein O) [K03584]
* recF (O9K67_00015): DNA replication and repair protein RecF [K03629]
* recN (O9K67_06050): DNA repair protein RecN (Recombination protein N) [K03631]
* recQ (O9K67_23570): ATP-dependent DNA helicase RecQ [K03654; EC 5.6.2.4]
* recG (O9K67_00485): ATP-dependent DNA helicase RecG [K03655; EC 5.6.2.4]
* uvrD (O9K67_23605): ATP-dependent DNA helicase UvrD/PcrA/SRS2 [K03657; EC 5.6.2.4]
* priA (O9K67_23960): primosomal protein N' (replication factor Y) (superfamily II helicase) [K04066; EC 5.6.2.4]
* priC (O9K67_18925): primosomal replication protein N'' [K04067]
* recR (O9K67_18900): recombination protein RecR [K06187]
* recJ (O9K67_04220): single-stranded-DNA-specific exonuclease [K07462; EC 3.1.-.-]
